# Benzoate degradation - Hoskinsella hominis
KEGG pathway ehn00362
Organism: Hoskinsella hominis (Prokaryotes > Bacteria > other Bacillota > Hoskinsella)
Derived from the reference map by orthology, which does not show that the pathway is active here.
Class: Metabolism > Xenobiotics biodegradation and metabolism

[Reactions]
* (S)-3-Hydroxybutanoyl-CoA => Acetoacetyl-CoA. (S)-3-Hydroxybutanoyl-CoA + NADP+ <=> Acetoacetyl-CoA + NADPH + H+ (R01976, EC 1.1.1.157). Catalysed by 3-hydroxybutyryl-CoA dehydrogenase: H9Q80_17945.
* Acetoacetyl-CoA => Acetyl-CoA. 2 Acetyl-CoA <=> CoA + Acetoacetyl-CoA (R00238, EC 2.3.1.9). Catalysed by acetyl-CoA C-acetyltransferase: H9Q80_17965.
